Organism: Wenyingzhuangia fucanilytica CZ1127, genome GCF_001697185.1 (Bacteroidota); 1 of 1 orthologous groups of one pathway present.

- Eda, 2-keto-3-deoxy-6-phosphogluconate aldolase (COG0800; EC 4.1.2.14): AXE80_RS10180 (WP_068826933.1, 218 aa), AXE80_RS11875 (WP_068827599.1, 222 aa)

Pathway or system: Entner-Doudoroff pathway.
